Pnalgiovense (Penicillium-GEMs): superpathway of allantoin degradation in yeast
Organism: Penicillium nalgiovense
4 reactions and 4 genes.
The model file names no subsystems; reactions are grouped by the subsystem or pathway that their identifiers have in BiGG, VMH, KEGG or MetaCyc, so a group may be only a fragment of its pathway.

1. no name ENZRXN-14398
   S-ureidoglycolate → urea + glyoxylate  (CCO-CYTOSOL)
   Genes: PENSP3T00000009077

2. no name ENZRXN3O-319
   H2O + CO2 + urea + ATP → urea-1-carboxylate + 2 H+ + phosphate + ADP  (CCO-CYTOSOL)
   Genes: PENSP3T00000012118

3. no name ENZRXN3O-933
   3 H+ + urea-1-carboxylate + H2O → 2 CO2 + 2 ammonium  (CCO-CYTOSOL)
   Genes: PENSP3T00000012118

4. no name ENZRXN-1427
   (S)-(+)-allantoin + H2O → H+ + allantoate  (CCO-CYTOSOL)
   Genes: PENSP3T00000000707 or PENSP3T00000011475

Genes: PENSP3T00000009077, PENSP3T00000000707, PENSP3T00000011475, PENSP3T00000012118